L-valine biosynthesis in Paenibacillus nuruki

Class: Amino-acid biosynthesis. Proteins placed by automatic annotation (unreviewed entries).

Sub-pathway: L-valine from pyruvate
Step 1 of 4: acetolactate synthase (EC 2.2.1.6). Genes: ilvH (PTI45_01833, A0A1E3L4V6), PTI45_01832 (A0A1E3L527)
  2 pyruvate + H(+) = (2S)-2-acetolactate + CO2 [RHEA:25249]
Step 2 of 4: ketol-acid reductoisomerase (NADP(+)) (EC 1.1.1.86); ketol-acid reductoisomerase [NAD(P)(+)] (EC 1.1.1.383). Genes: ilvC (PTI45_01834, A0A1E3L520)
  (2R)-2,3-dihydroxy-3-methylbutanoate + NADP(+) = (2S)-2-acetolactate + NADPH + H(+) [RHEA:22068]
  (2R,3R)-2,3-dihydroxy-3-methylpentanoate + NADP(+) = (S)-2-ethyl-2-hydroxy-3-oxobutanoate + NADPH + H(+) [RHEA:13493]
Step 3 of 4: dihydroxy-acid dehydratase (EC 4.2.1.9). Genes: ilvD (PTI45_03850, A0A1E3KYY5)
  (2R)-2,3-dihydroxy-3-methylbutanoate = 3-methyl-2-oxobutanoate + H2O [RHEA:24809]
  (2R,3R)-2,3-dihydroxy-3-methylpentanoate = (S)-3-methyl-2-oxopentanoate + H2O [RHEA:27694]
Step 3 of 4: dihydroxy-acid dehydratase (EC 4.2.1.9). Genes: ilvD (PTI45_03487, A0A1E3L0B7)
  (2R,3R)-2,3-dihydroxy-3-methylpentanoate = (S)-3-methyl-2-oxopentanoate + H2O [RHEA:27694]
  (2R)-2,3-dihydroxy-3-methylbutanoate = 3-methyl-2-oxobutanoate + H2O [RHEA:24809]
Step 4 of 4: branched-chain-amino-acid transaminase (EC 2.6.1.42). Genes: ilvE (PTI45_01152, A0A1E3L7B7)
  L-valine + 2-oxoglutarate = 3-methyl-2-oxobutanoate + L-glutamate [RHEA:24813]
  L-isoleucine + 2-oxoglutarate = (S)-3-methyl-2-oxopentanoate + L-glutamate [RHEA:24801]
  L-leucine + 2-oxoglutarate = 4-methyl-2-oxopentanoate + L-glutamate [RHEA:18321]
